Organism: Medicago truncatula
Source: MapMan bin assignment (PLAZA 5.0)

Genes assigned to this bin (3):
- Medtr2g012650
- Medtr2g036890
- Medtr8g466490

MapMan bin: Protein biosynthesis > ribosome biogenesis > rRNA biosynthesis > rRNA transcription > rDNA transcriptional regulator (NOF1)
Identifier: 17.1.1.1.2
Parent bin: Protein biosynthesis > ribosome biogenesis > rRNA biosynthesis > rRNA transcription
